A KEGG organism pathway
Organism: Epilithonimonas vandammei (Prokaryotes > Bacteria > Bacteroidota > Epilithonimonas)
Derived from the reference map by orthology, which does not show that the pathway is active here.
Only part of this genome's gene assignments is listed here.

Reactions:
5'-Methylthioadenosine => 5-Methylthio-D-ribose. 5'-Methylthioadenosine + H2O <=> Adenine + 5-Methylthio-D-ribose (R01401, EC 3.2.2.9). Catalysed by adenosylhomocysteine nucleosidase: EIB75_11010.
L-Homoserine => O-Phospho-L-homoserine. ATP + L-Homoserine <=> ADP + O-Phospho-L-homoserine (R01771, EC 2.7.1.39). Catalysed by homoserine kinase: EIB75_00655.
S-Adenosyl-L-homocysteine => S-Ribosyl-L-homocysteine. S-Adenosyl-L-homocysteine + H2O <=> S-Ribosyl-L-homocysteine + Adenine (R00194, EC 3.2.2.9). Catalysed by adenosylhomocysteine nucleosidase: EIB75_11010.
S-Adenosyl-L-methionine => S-Adenosyl-L-homocysteine. S-Adenosyl-L-methionine + DNA cytosine <=> S-Adenosyl-L-homocysteine + 5-Methylcytosine in DNA (R04858, EC 2.1.1.37). Catalysed by DNA (cytosine-5)-methyltransferase 1: dcm (EIB75_01870), EIB75_06845, dcm (EIB75_08385).
O-Phospho-L-serine <=> 3-Phosphonooxypyruvate. O-Phospho-L-serine + 2-Oxoglutarate <=> 3-Phosphonooxypyruvate + L-Glutamate (R04173, EC 2.6.1.52). Catalysed by phosphoserine aminotransferase: serC (EIB75_08960).

This pathway is Cysteine and methionine metabolism - Epilithonimonas vandammei.
KEGG pathway eva00270
Class: Metabolism > Amino acid metabolism
